Organism: Gloeothece verrucosa PCC 7822, genome GCF_000147335.1 (Cyanobacteriota); 1 of 2 orthologous groups of one pathway present.

- AsnB, Asparagine synthetase B (glutamine-hydrolyzing) (COG0367; EC 6.3.5.4): CYAN7822_RS31755 (WP_013335012.1, 566 aa), CYAN7822_RS31770 (WP_041934270.1, 576 aa)
  L-aspartate + L-glutamine + ATP + H2O = L-asparagine + L-glutamate + AMP + diphosphate + H(+)
Not found in this genome: AsnA (COG2502)

Pathway or system: Asparagine biosynthesis.
